Organism: Mimulus guttatus
Source: PlantRegMap
Method: promoter scan with the factor's binding motif, no further support

Genes with the motif in their promoter (409):
Migut.I01206 Migut.D01599 Migut.H02385 Migut.M01814 Migut.G00376 Migut.L00341 Migut.D01265 Migut.N00084 Migut.M01069 Migut.E00321 Migut.I00542 Migut.M01101 Migut.O00616 Migut.M01331 Migut.A00837 Migut.L01578 Migut.N03032 Migut.D00357 Migut.A00369 Migut.N03090 Migut.K00750 Migut.F01899 Migut.B01440 Migut.D00300 Migut.I00438
Migut.B01737 Migut.F00042 Migut.M01436 Migut.N02254 Migut.M01389 Migut.C01035 Migut.L01832 Migut.G00373 Migut.J00199 Migut.F01832 Migut.N03132 Migut.H01276 Migut.N00754 Migut.H00389 Migut.G00307 Migut.D01635 Migut.D02207 Migut.E01002 Migut.A00386 Migut.L02021 Migut.D00850 Migut.A01167 Migut.D01258 Migut.F02094 Migut.N02697
Migut.K00164 Migut.N03257 Migut.G01280 Migut.F02026 Migut.L00782 Migut.N02417 Migut.H02008 Migut.G00363 Migut.D02596 Migut.D02425 Migut.J01873 Migut.H00492 Migut.K00569 Migut.L01561 Migut.M00649 Migut.H01208 Migut.J01345 Migut.A00142 Migut.A00945 Migut.N00944 Migut.E01475 Migut.B00218 Migut.C00208 Migut.B01115 Migut.L01996
Migut.H00878 Migut.H02156 Migut.J00992 Migut.H01052 Migut.A00967 Migut.N03305 Migut.B00286 Migut.I01168 Migut.O00921 Migut.N02646 Migut.D00481 Migut.C00889 Migut.L00795 Migut.M00134 Migut.J01214 Migut.G00447 Migut.E00148 Migut.L00656 Migut.J00089 Migut.C00570 Migut.O00283 Migut.K01465 Migut.J00821 Migut.H00933 Migut.G00671
Migut.J00477 Migut.M01281 Migut.L00111 Migut.D00270 Migut.M01489 Migut.D01952 Migut.N02455 Migut.I00506 Migut.J00036 Migut.L01738 Migut.N03035 Migut.J00058 Migut.N02855 Migut.H01579 Migut.D02204 Migut.F00461 Migut.I00839 Migut.B00801 Migut.M00010 Migut.E00419 Migut.E00999 Migut.O00004 Migut.G01299 Migut.B01488 Migut.N01748
Migut.N00062 Migut.J01710 Migut.D01577 Migut.L00911 Migut.C00271 Migut.H02534 Migut.B01049 Migut.F01782 Migut.G00638 Migut.K01216 Migut.F00634 Migut.L01771 Migut.F00358 Migut.D01963 Migut.N02605 Migut.J00175 Migut.A00908 Migut.M00360 Migut.F00643 Migut.B01195 Migut.G00815 Migut.K01081 Migut.G01059 Migut.J01378 Migut.F00270
Migut.I00419 Migut.F00054 Migut.J00644 Migut.F01990 Migut.L00143 Migut.K00547 Migut.I00340 Migut.N01180 Migut.I00052 Migut.H02430 Migut.O00935 Migut.L02015 Migut.F00117 Migut.O00279 Migut.D00891 Migut.L00786 Migut.H01271 Migut.E00524 Migut.A00024 Migut.M00590 Migut.G00998 Migut.B00566 Migut.I01016 Migut.N02587 Migut.H00426
Migut.D02427 Migut.J00049 Migut.B00289 Migut.H00294 Migut.N03258 Migut.I00936 Migut.O00682 Migut.D01117 Migut.H01545 Migut.J00991 Migut.N00605 Migut.D02524 Migut.H01051 Migut.I00056 Migut.D02340 Migut.A00490 Migut.A00019 Migut.K00730 Migut.I00345 Migut.M01479 Migut.D00537 Migut.H00949 Migut.F01976 Migut.B00136 Migut.H02536
Migut.C01358 Migut.J01338 Migut.D02548 Migut.K01316 Migut.F01529 Migut.D02408 Migut.M01698 Migut.M01068 Migut.H02433 Migut.H02513 Migut.J00179 Migut.E00367 Migut.O00287 Migut.F01821 Migut.C00633 Migut.L01980 Migut.C01090 Migut.H01948 Migut.D01133 Migut.G00194 Migut.B01567 Migut.C00507 Migut.B00824 Migut.C00724 Migut.O00286
Migut.J00037 Migut.L00572 Migut.J00695 Migut.H01065 Migut.E00188 Migut.K01238 Migut.N00505 Migut.A00627 Migut.M00114 Migut.A00581 Migut.H00283 Migut.L02043 Migut.H00044 Migut.N02856 Migut.K00797 Migut.A00103 Migut.F00018 Migut.K01003 Migut.C01395 Migut.D00365 Migut.E00501 Migut.B00596 Migut.A00593 Migut.N01107 Migut.H00936
Migut.D01464 Migut.J00180 Migut.J00086 Migut.H00596 Migut.M01165 Migut.I00660 Migut.F00391 Migut.C01287 Migut.F02118 Migut.N03039 Migut.A00683 Migut.N02053 Migut.N00324 Migut.H00988 Migut.B01605 Migut.F02123 Migut.M01292 Migut.M01967 Migut.H00921 Migut.H02559 Migut.A00899 Migut.F01918 Migut.N01478 Migut.I00124 Migut.M00807
Migut.M00193 Migut.H01542 Migut.I00937 Migut.J00182 Migut.F00139 Migut.A00056 Migut.A00820 Migut.J00847 Migut.A00215 Migut.E01204 Migut.B00620 Migut.F01949 Migut.H00901 Migut.L01607 Migut.N01451 Migut.L01460 Migut.C00134 Migut.B00993 Migut.D01499 Migut.L00040 Migut.M00009 Migut.I00697 Migut.L00983 Migut.L01567 Migut.O00744
Migut.G00231 Migut.N00060 Migut.H00598 Migut.B01369 Migut.N03133 Migut.K00212 Migut.H00452 Migut.L01006 Migut.F01069 Migut.M01553 Migut.A00598 Migut.F01368 Migut.D02113 Migut.B01817 Migut.D00809 Migut.F00299 Migut.A00207 Migut.I01113 Migut.J00872 Migut.G00514 Migut.M00381 Migut.K00144 Migut.I00486 Migut.M00197 Migut.K00142
Migut.K00650 Migut.I00671 Migut.B01372 Migut.A00819 Migut.D00980 Migut.M00603 Migut.J00757 Migut.M01431 Migut.F00644 Migut.M01655 Migut.D02201 Migut.C00404 Migut.E01813 Migut.E00346 Migut.I00545 Migut.N01747 Migut.B00130 Migut.E01524 Migut.H01400 Migut.J00458 Migut.N02268 Migut.J01691 Migut.I01150 Migut.C00052 Migut.N01153
Migut.B00257 Migut.H01213 Migut.M01929 Migut.G00766 Migut.D01245 Migut.N03089 Migut.N01974 Migut.K00103 Migut.N01578 Migut.D01322 Migut.N03038 Migut.N00071 Migut.I00095 Migut.L01255 Migut.H00663 Migut.L00032 Migut.D02243 Migut.M01916 Migut.J00044 Migut.B01878 Migut.E00075 Migut.M00338 Migut.G00357 Migut.N02641 Migut.K01098
Migut.I00005 Migut.A00281 Migut.A01141 Migut.M00999 Migut.J00486 Migut.N01876 Migut.I00377 Migut.L01106 Migut.H00798 Migut.J01862 Migut.C01096 Migut.A00851 Migut.G01009 Migut.F00646 Migut.F00130 Migut.H00839 Migut.N03162 Migut.J01538 Migut.A00339 Migut.C01286 Migut.A01168 Migut.N02159 Migut.D00840 Migut.E00689 Migut.B01736
Migut.C00519 Migut.F00635 Migut.A00097 Migut.J00729 Migut.L00391 Migut.I01119 Migut.F01624 Migut.J00296 Migut.K00927

Regulon: Migut.D00511 targets
